5-phospho-alpha-D-ribose 1-diphosphate biosynthesis in Oceaniovalibus guishaninsula JLT2003

Class: Metabolic intermediate biosynthesis. Proteins placed by automatic annotation (unreviewed entries).

Sub-pathway: 5-phospho-alpha-D-ribose 1-diphosphate from D-ribose 5-phosphate (route I)
Step 1 of 1: ribose-phosphate diphosphokinase (EC 2.7.6.1). Genes: prs (OCGS_1671, K2I5I8)
  D-ribose 5-phosphate + ATP = 5-phospho-alpha-D-ribose 1-diphosphate + AMP + H(+) [RHEA:15609]

Not placed at a step:
Member: phosphopentomutase (EC 5.4.2.7). Genes: deoB (OCGS_1151, K2HBC1)
  2-deoxy-alpha-D-ribose 1-phosphate = 2-deoxy-D-ribose 5-phosphate [RHEA:27658]
  alpha-D-ribose 1-phosphate = D-ribose 5-phosphate [RHEA:18793]
